Organism: Nymphaea colorata

Inferred computationally, by protein orthology, from the curated rice pathway; names of forms and residue numbers follow that pathway's proteins.

Steps (the source gives no order):

(1) PIN LIKES mediated auxin transport from endoplasmic reticulum to cytosol
Equation: IAA [endoplasmic reticulum lumen] → IAA [cytosol]
Catalysed by: PILS homolog auxin transporter [endoplasmic reticulum membrane], auxin transmembrane transporter activity
Where:
  IAA = indole-3-acetic acid
  PILS homolog auxin transporter = any of NC1G0103960, NC11G0302180, NC10G0043280, Homologues of PILS7a
  Homologues of PILS7a = any of NC2G0285270, NC9G0173350

(2) IAA transport from vacuolar lumen to cytoplasm: WAT1 mediated
Equation: IAA [plant-type vacuole lumen] → IAA [cytosol]
Catalysed by: Homologues of WAT1 homolog [plant-type vacuole membrane], auxin transmembrane transporter activity
Where:
  Homologues of WAT1 homolog = any of NC4G0239560, NC12G0188220

Participating genes (7): NC10G0043280, NC11G0302180, NC12G0188220, NC1G0103960, NC2G0285270, NC4G0239560, NC9G0173350

These steps make up the pathway: Intracellular auxin transport
Plant Reactome R-NCO-8868949; GO: obsolete auxin homeostasis (GO:0010252)

Part of: Auxin transport